EMBL GEMs Streptomyces canus DSM 40275: genome-scale metabolic model of Streptomyces canus DSM 40275
Built automatically with CarveMe from the RefSeq genome (Machado et al. 2018, PMID 30192979).

The model has 2043 reactions, 1382 metabolites and 1284 genes. Metabolites by compartment: cytosol 921, extracellular space 234, periplasm 227.
The model file names no subsystems; reactions are grouped by the subsystem or pathway that their identifiers have in BiGG, VMH, KEGG or MetaCyc, so a group may be only a fragment of its pathway.

Subsystems (reactions, genes):
- Exchange and demand reactions: 236, 0
- Transport, Inner Membrane: 167, 102
- Cofactor and Prosthetic Group Biosynthesis: 133, 133
- Alternate Carbon Metabolism: 123, 160
- Transport: 116, 137
- Nucleotide Salvage Pathway: 114, 84
- Cell Envelope Biosynthesis: 112, 67
- Transport, Outer Membrane Porin: 99, 3
- Glycerophospholipid metabolism: 97, 25
- Membrane Lipid Metabolism: 53, 40
- Transport, extracellular: 42, 31
- Arginine and proline metabolism: 40, 50
- Inorganic Ion Transport and Metabolism: 32, 23
- Murein Recycling: 26, 21
- Reactions with no subsystem: 25, 21
- Oxidative Phosphorylation: 25, 39
- Glycolysis / Gluconeogenesis: 23, 45
- Purine and Pyrimidine Biosynthesis: 21, 27
- Valine, leucine, and isoleucine metabolism: 20, 21
- Methionine Metabolism: 20, 17
- Tyrosine, Tryptophan, and Phenylalanine Metabolism: 19, 31
- Carbohydrates and related molecules: 18, 13
- Transport, Outer Membrane: 17, 3
- Histidine metabolism: 16, 22
- Citric Acid Cycle: 14, 21
- Pyruvate metabolism: 13, 24
- Membrane Metabolism: 13, 2
- Threonine and Lysine Metabolism: 13, 22
- Folate Metabolism: 13, 17
- Aromatic Compound degradation: 12, 12
- Aromatic Compounds Degradation, Toluene Pathway: 12, 6
- Cysteine Metabolism: 12, 18
- Fatty Acid Metabolism: 12, 8
- Aromatic Compounds Degradation, B Ketoadipate pathway: 11, 13
- Murein Biosynthesis: 11, 6
- Nitrogen metabolism: 11, 10
- Vitamins and Cofactor Biosynthesis: 10, 9
- Amino acids and related molecules: 10, 8
- Glycine and Serine Metabolism: 10, 20
- Pentose phosphate pathway: 9, 14
- 4 hydroxyphenylacetate catabolism: 8, 8
- Alanine and Aspartate Metabolism: 8, 14
- Redox Metabolism: 7, 9
- Sulfur metabolism: 7, 4
- Phosphate and sulfur: 7, 1
- Central Metabolism: 7, 14
- Anaplerotic Reactions: 7, 8
- Tyrosine metabolism: 6, 6
- PHAs Metabolism: 6, 1
- Methylglyoxal Metabolism: 6, 10
- Lysine metabolism: 6, 7
- Fatty acid activation: 6, 7
- Xylan Metabolism: 6, 4
- Lipids: 5, 5
- Pyrimidine metabolism: 5, 5
- Valine, leucine and isoleucine degradation: 5, 4
- Glutamate metabolism: 5, 11
- Glucan Metabolism: 5, 4
- Glyoxylate Metabolism: 5, 5
- Nucleotides and nucleic acids: 4, 1
- Nucleotide Metabolism: 4, 4
- TCA cycle: 4, 5
- Other Amino Acid Metabolism: 4, 7
- Starch and sucrose metabolism: 4, 5
- Membrane bioenergetics: 4, 7
- Polyprenyl Metabolism: 4, 1
- Energy Metabolism: 4, 6
- Fructose and mannose metabolism: 4, 8
- Galactose metabolism: 4, 3
- Glycine, serine, alanine, and threonine metabolism: 4, 6
- Lipopolysaccharide Biosynthesis / Recycling: 4, 0
- Aromatic Acid Breakdown: 3, 5
- Fatty Acid Degradation: 3, 9
- Riboflavin metabolism: 3, 4
- Propanoate metabolism: 3, 10
- Amino Acid Metabolism: 3, 5
- Glycerolipid metabolism: 3, 6
- Putative Transporters: 3, 2
- Glyoxylate and dicarboxylate metabolism: 3, 6
- Pentose and glucuronate interconversions: 3, 2
- Glycolysis: 2, 2
- Nucleotides: 2, 3
- Purine synthesis: 2, 1
- Coenzymes and prosthetic groups: 2, 2
- Purine metabolism: 2, 3
- ATP-driven transport: 2, 8
- Glycine, serine and threonine metabolism: 2, 5
- Alternate Carbon and Nitrogen source, Amines and Polyamines Metabolism: 2, 3
- Butanoate metabolism: 2, 4
- Secondary transporters: 2, 0
- Photosynthesis: 2, 1
- Glutathione metabolism: 2, 2
- Channel-type facilitator: 2, 3
- Laminarine Metabolism: 2, 3
- Sugar Metabolism: 2, 2
- NAD Metabolism: 2, 1
- Biomass and maintenance functions: 2, 4
- Gluconeogenesis: 2, 4
- Respiration: 2, 2
- Benzoate degradation: 1, 4
- Urea cycle and metabolism of amino groups: 1, 1
- Aminosugars metabolism: 1, 1
- Transport of unknown mechanism: 1, 0
- IMP Biosynthesis: 1, 4
- Ubiquinone Biosynthesis: 1, 1
- Urea cycle/amino group metabolism: 1, 1
- Folate biosynthesis: 1, 1
- UTP/CTP de novo Synthesis: 1, 1
- Phenylacetyl-CoA pathway: 1, 5
- Cellulose Metabolism: 1, 1
- Methane metabolism: 1, 2
- Wood Ljungadhl Pathway: 1, 1
- Iron uptake and metabolism: 1, 0
- Respiratory chain: 1, 2
- One carbon pool by folate: 1, 1
- Calvin cycle/Pentose phosphate pathway: 1, 1
- Terpenoid backbone biosynthesis: 1, 1
- Citrate cycle (TCA cycle): 1, 1
- Inositol phosphate metabolism: 1, 2
- Inositol Metabolism: 1, 2
- Nicotinate and nicotinamide metabolism: 1, 1
- Other: 1, 0
- Phenylalanine metabolism: 1, 7
- CoA Biosynthesis: 1, 1
- Vitamin B6 metabolism: 1, 1
- Pyridoxine Metabolism: 1, 1
- Alternate Carbon source: 1, 0
- Cofactor Metabolism: 1, 1
- Alanine, aspartate and glutamate metabolism: 1, 1
- Oxidoreduction of electron transfer metabolites: 1, 1
- Cofactor and Prosthetic Group Metabolism: 1, 5
- Tryptophan metabolism: 1, 4

Biomass reaction Biomass reaction: 0.000215957 10-Formyltetrahydrofolate + 0.497466 L-Alanine + 0.000215957 S-Adenosyl-L-methionine + 0.286451 L-Arginine + 0.233442 L-Asparagine + 0.233442 L-Aspartate + 52.4155 ATP + 0.00504062 Calcium + 0.00504062 Chloride + 0.000557809 Coenzyme A + 9.68419e-05 Co2+ + 0.129292 CTP + 0.000686609 Cu2+ + 0.0886878 L-Cysteine + 0.0253397 DATP + 0.0261638 DCTP + 0.0261638 DGTP + 0.0253397 DTTP + 0.000215957 Flavin adenine dinucleotide oxidized + 0.00650293 Fe2+ + 0.00756142 Fe3+ + 0.254849 L-Glutamine + 0.254849 L-Glutamate + 0.59329 Glycine + 0.208303 GTP + 47.0666 H2O + 0.0917461 L-Histidine + 0.281354 L-Isoleucine + 0.189029 Potassium + 0.436303 L-Leucine + 0.332324 L-Lysine + 0.148832 L-Methionine + 0.00840103 Magnesium + 0.000215957 5,10-Methylenetetrahydrofolate + 0.000669178 Mn2+ + 9.68419e-05 Menaquinol 8 + 0.00177318 Nicotinamide adenine dinucleotide + 0.000432883 Nicotinamide adenine dinucleotide phosphate + 0.179414 L-Phenylalanine + 0.214074 L-Proline + 0.000215957 Pyridoxal 5'-phosphate + 0.000215957 Riboflavin + 0.208977 L-Serine + 0.004201 Sulfate + 0.000215957 5,6,7,8-Tetrahydrofolate + 0.000215957 Thiamine diphosphate + 0.245675 L-Threonine + 0.0550478 L-Tryptophan + 0.133541 L-Tyrosine + 0.0968419 Undecaprenyl-diphospho-N-acetylmuramoyl-(N-acetylglucosamine)-L-ala-D-glu-meso-2,6-diaminopimeloyl-D-ala-D-ala + 0.139553 UTP + 0.409798 L-Valine + 0.000330231 Zinc => 52.2462 ADP + 52.2462 H+ + 52.242 Phosphate + 0.749462 Diphosphate